Urea degradation in Conexibacter woesei DSM 14684

Class: Nitrogen metabolism. Proteins placed by automatic annotation (unreviewed entries).

Sub-pathway: CO(2) and NH(3) from urea (urease route)
Step 1 of 1: urease (EC 3.5.1.5). Genes: Cwoe_3503 (D3EZF6), ureC (Cwoe_3504, D3EZF7)
  urea + 2 H2O + H(+) = hydrogencarbonate + 2 NH4(+) [RHEA:20557]
